Organism: Paracoccus limosus. Proteins placed by automatic annotation (unreviewed entries).

Sub-pathway: acetyl-CoA from acetate
Step 1 of 2: acetate kinase (EC 2.7.2.1). Genes: ackA (GL279_15430, A0A844H540)
  acetate + ATP = acetyl phosphate + ADP [RHEA:11352]

Pathway: acetyl-CoA biosynthesis (metabolic intermediate biosynthesis) in Paracoccus limosus.
